Organism: Thioalkalivibrio sulfidiphilus HL-EbGr7. Proteins placed by automatic annotation (unreviewed entries).

Sub-pathway: (S)-dihydroorotate from bicarbonate
Step 1 of 3: carbamoyl-phosphate synthase (glutamine-hydrolyzing) (EC 6.3.5.5); carbamoyl-phosphate synthase (ammonia) (EC 6.3.4.16). Genes: carB (Tgr7_0977, B8GNX6)
  hydrogencarbonate + L-glutamine + 2 ATP + H2O = carbamoyl phosphate + L-glutamate + 2 ADP + phosphate + 2 H(+) [RHEA:18633]
  hydrogencarbonate + NH4(+) + 2 ATP = carbamoyl phosphate + 2 ADP + phosphate + 2 H(+) [RHEA:18029]
Step 2 of 3: aspartate carbamoyltransferase (EC 2.1.3.2). Genes: pyrB (Tgr7_2913, B8GP66)
  carbamoyl phosphate + L-aspartate = N-carbamoyl-L-aspartate + phosphate + H(+) [RHEA:20013]
Step 3 of 3: dihydroorotase (EC 3.5.2.3). Genes: pyrC (Tgr7_2457, B8GLI0)
  (S)-dihydroorotate + H2O = N-carbamoyl-L-aspartate + H(+) [RHEA:24296]

Sub-pathway: UMP from orotate
Step 2 of 2: orotidine-5'-phosphate decarboxylase (EC 4.1.1.23). Genes: pyrF (Tgr7_1547, B8GRS7)
  orotidine 5'-phosphate + H(+) = UMP + CO2 [RHEA:11596]

Not placed at a step:
Member. Genes: pyrD (Tgr7_3279, B8GR92)
  (S)-dihydroorotate + A = orotate + AH2 [RHEA:18073]
Other members. Genes: Tgr7_0184 (B8GU00)

Pathway: UMP biosynthesis via de novo pathway (pyrimidine metabolism) in Thioalkalivibrio sulfidiphilus HL-EbGr7.
